Organism: Kalanchoe marnieriana
Source: PlantRegMap (part 1 of 2)
Method: promoter scan with the factor's binding motif, no further support

Genes with the motif in their promoter (3283):
Kalax.0354s0027, Kalax.0525s0012, Kalax.0045s0066, Kalax.0114s0116, Kalax.0494s0011, Kalax.0336s0053, Kalax.0064s0124, Kalax.0756s0004, Kalax.0009s0063, Kalax.0006s0256, Kalax.0100s0032, Kalax.0518s0005, Kalax.0043s0024, Kalax.0033s0079, Kalax.0430s0029, Kalax.0160s0044, Kalax.0071s0078, Kalax.1019s0005, Kalax.0016s0123, Kalax.0100s0072, Kalax.0658s0020, Kalax.0036s0096, Kalax.0402s0045, Kalax.0220s0009, Kalax.0110s0082,
Kalax.0034s0110, Kalax.1124s0008, Kalax.0001s0227, Kalax.0558s0003, Kalax.0186s0026, Kalax.0036s0147, Kalax.0195s0029, Kalax.0298s0049, Kalax.0174s0008, Kalax.0232s0057, Kalax.0179s0048, Kalax.1407s0003, Kalax.0234s0060, Kalax.0279s0014, Kalax.0030s0072, Kalax.0445s0012, Kalax.0009s0012, Kalax.0472s0008, Kalax.0001s0270, Kalax.0116s0050, Kalax.0558s0009, Kalax.0114s0118, Kalax.0036s0067, Kalax.0457s0031, Kalax.0487s0030,
Kalax.0085s0026, Kalax.0202s0037, Kalax.0196s0055, Kalax.0731s0019, Kalax.0525s0013, Kalax.0827s0002, Kalax.0140s0027, Kalax.0925s0010, Kalax.0981s0001, Kalax.0311s0048, Kalax.0172s0032, Kalax.0509s0009, Kalax.0126s0054, Kalax.0203s0021, Kalax.0185s0026, Kalax.0005s0280, Kalax.1560s0004, Kalax.0021s0058, Kalax.0226s0051, Kalax.0558s0027, Kalax.0555s0024, Kalax.0451s0045, Kalax.0218s0060, Kalax.0757s0013, Kalax.0544s0040,
Kalax.0704s0019, Kalax.0544s0037, Kalax.0177s0039, Kalax.0736s0007, Kalax.0241s0035, Kalax.0758s0014, Kalax.0773s0032, Kalax.0002s0123, Kalax.0109s0045, Kalax.1120s0004, Kalax.0877s0008, Kalax.0765s0001, Kalax.0745s0017, Kalax.0096s0033, Kalax.0206s0028, Kalax.0073s0055, Kalax.0007s0193, Kalax.0608s0026, Kalax.0019s0167, Kalax.0002s0282, Kalax.0083s0003, Kalax.0258s0033, Kalax.0410s0004, Kalax.0835s0005, Kalax.0048s0031,
Kalax.0100s0036, Kalax.0063s0135, Kalax.0204s0082, Kalax.0031s0063, Kalax.0069s0017, Kalax.0066s0006, Kalax.0625s0020, Kalax.0221s0021, Kalax.0512s0008, Kalax.1046s0014, Kalax.0095s0014, Kalax.0457s0045, Kalax.1428s0002, Kalax.1235s0004, Kalax.0521s0003, Kalax.0201s0064, Kalax.0421s0032, Kalax.0063s0009, Kalax.1524s0001, Kalax.0423s0018, Kalax.0142s0025, Kalax.0911s0001, Kalax.0310s0010, Kalax.0047s0045, Kalax.0501s0013,
Kalax.0274s0032, Kalax.0771s0012, Kalax.0077s0010, Kalax.0579s0013, Kalax.0232s0024, Kalax.0011s0015, Kalax.0177s0041, Kalax.0073s0016, Kalax.0177s0044, Kalax.0625s0013, Kalax.0444s0011, Kalax.0224s0008, Kalax.0057s0116, Kalax.0123s0018, Kalax.1424s0005, Kalax.0270s0026, Kalax.0850s0003, Kalax.0340s0014, Kalax.0596s0013, Kalax.0244s0026, Kalax.0592s0021, Kalax.0858s0001, Kalax.0279s0013, Kalax.0449s0034, Kalax.1204s0005,
Kalax.0230s0047, Kalax.0390s0004, Kalax.0062s0103, Kalax.1921s0002, Kalax.0104s0042, Kalax.0016s0091, Kalax.0470s0031, Kalax.0864s0007, Kalax.0621s0010, Kalax.0660s0015, Kalax.0133s0044, Kalax.0521s0020, Kalax.0275s0028, Kalax.0016s0002, Kalax.0790s0014, Kalax.0177s0021, Kalax.0206s0064, Kalax.0114s0102, Kalax.0122s0016, Kalax.0574s0017, Kalax.0204s0056, Kalax.0987s0012, Kalax.0855s0002, Kalax.0124s0070, Kalax.0380s0025,
Kalax.0960s0007, Kalax.0182s0074, Kalax.1425s0006, Kalax.0124s0041, Kalax.0005s0042, Kalax.0182s0010, Kalax.0869s0001, Kalax.0543s0038, Kalax.0011s0171, Kalax.0026s0185, Kalax.0050s0025, Kalax.0009s0232, Kalax.0277s0050, Kalax.0948s0005, Kalax.0043s0012, Kalax.0016s0076, Kalax.0754s0004, Kalax.0248s0023, Kalax.0325s0026, Kalax.0199s0066, Kalax.0319s0029, Kalax.0005s0053, Kalax.0002s0292, Kalax.0364s0002, Kalax.0112s0093,
Kalax.0418s0001, Kalax.0003s0266, Kalax.0010s0102, Kalax.0055s0144, Kalax.0217s0025, Kalax.0437s0041, Kalax.0220s0030, Kalax.0058s0031, Kalax.1506s0001, Kalax.0216s0033, Kalax.0333s0007, Kalax.0232s0010, Kalax.0008s0140, Kalax.0387s0037, Kalax.0203s0053, Kalax.0052s0009, Kalax.0009s0091, Kalax.0623s0014, Kalax.0228s0036, Kalax.0252s0013, Kalax.0939s0011, Kalax.0785s0001, Kalax.0268s0024, Kalax.0572s0024, Kalax.0109s0041,
Kalax.0114s0097, Kalax.0130s0020, Kalax.0718s0010, Kalax.0294s0013, Kalax.0112s0036, Kalax.0058s0023, Kalax.0097s0035, Kalax.0997s0009, Kalax.0014s0149, Kalax.0608s0015, Kalax.0141s0011, Kalax.0032s0025, Kalax.0211s0029, Kalax.0028s0205, Kalax.0708s0014, Kalax.0018s0024, Kalax.0457s0010, Kalax.0560s0009, Kalax.0579s0001, Kalax.0009s0186, Kalax.0004s0150, Kalax.0093s0077, Kalax.0375s0045, Kalax.0773s0018, Kalax.0243s0026,
Kalax.0030s0125, Kalax.0030s0130, Kalax.0249s0011, Kalax.0501s0009, Kalax.1343s0001, Kalax.0871s0004, Kalax.0071s0051, Kalax.0854s0019, Kalax.0548s0017, Kalax.0496s0005, Kalax.0003s0294, Kalax.0035s0114, Kalax.0131s0047, Kalax.0005s0250, Kalax.0822s0009, Kalax.0077s0074, Kalax.0005s0263, Kalax.0232s0030, Kalax.1083s0001, Kalax.1137s0001, Kalax.0186s0002, Kalax.0205s0013, Kalax.0086s0078, Kalax.1180s0007, Kalax.0665s0013,
Kalax.0054s0035, Kalax.1697s0001, Kalax.0142s0061, Kalax.0076s0041, Kalax.0240s0033, Kalax.0265s0010, Kalax.0097s0001, Kalax.0636s0014, Kalax.0118s0037, Kalax.0896s0013, Kalax.0012s0084, Kalax.0228s0002, Kalax.0003s0268, Kalax.0502s0018, Kalax.0372s0023, Kalax.0164s0064, Kalax.0042s0060, Kalax.0565s0020, Kalax.0907s0002, Kalax.0919s0009, Kalax.1437s0002, Kalax.0828s0004, Kalax.0174s0006, Kalax.1001s0015, Kalax.0647s0006,
Kalax.0016s0225, Kalax.0216s0001, Kalax.0249s0030, Kalax.0140s0057, Kalax.0105s0033, Kalax.0211s0051, Kalax.0006s0156, Kalax.1090s0002, Kalax.0021s0111, Kalax.0414s0036, Kalax.0399s0022, Kalax.0145s0041, Kalax.0032s0094, Kalax.0661s0015, Kalax.0364s0038, Kalax.0135s0069, Kalax.0012s0020, Kalax.0143s0061, Kalax.0035s0081, Kalax.0239s0012, Kalax.0948s0007, Kalax.0262s0044, Kalax.0262s0007, Kalax.0049s0101, Kalax.1376s0001,
Kalax.0043s0117, Kalax.0122s0058, Kalax.0004s0108, Kalax.0179s0075, Kalax.0042s0110, Kalax.0016s0216, Kalax.0087s0014, Kalax.0003s0177, Kalax.0073s0001, Kalax.0150s0042, Kalax.0017s0185, Kalax.0845s0005, Kalax.0174s0013, Kalax.0027s0100, Kalax.0345s0020, Kalax.0258s0038, Kalax.0358s0029, Kalax.1145s0004, Kalax.0097s0025, Kalax.0500s0006, Kalax.0149s0061, Kalax.0112s0013, Kalax.0076s0056, Kalax.0391s0031, Kalax.0329s0023,
Kalax.0213s0019, Kalax.0009s0051, Kalax.0953s0001, Kalax.0039s0111, Kalax.0297s0030, Kalax.0142s0059, Kalax.1403s0004, Kalax.1176s0003, Kalax.0275s0007, Kalax.0361s0038, Kalax.0396s0025, Kalax.1733s0001, Kalax.0176s0022, Kalax.0030s0105, Kalax.0232s0058, Kalax.0181s0033, Kalax.0131s0025, Kalax.0262s0014, Kalax.0375s0026, Kalax.0096s0053, Kalax.0076s0030, Kalax.0087s0027, Kalax.0019s0121, Kalax.0383s0002, Kalax.0073s0087,
Kalax.0567s0016, Kalax.0349s0030, Kalax.0152s0056, Kalax.0054s0054, Kalax.0237s0029, Kalax.0640s0020, Kalax.0091s0061, Kalax.0511s0013, Kalax.0054s0046, Kalax.0983s0004, Kalax.0165s0057, Kalax.0014s0015, Kalax.1193s0006, Kalax.0084s0103, Kalax.0053s0133, Kalax.0349s0020, Kalax.0126s0034, Kalax.0247s0049, Kalax.0003s0288, Kalax.0203s0005, Kalax.0182s0068, Kalax.1017s0013, Kalax.0056s0114, Kalax.0901s0002, Kalax.0350s0023,
Kalax.0622s0032, Kalax.0001s0220, Kalax.0544s0030, Kalax.0333s0054, Kalax.0785s0021, Kalax.1688s0002, Kalax.0203s0031, Kalax.0011s0076, Kalax.0373s0033, Kalax.0577s0011, Kalax.0164s0037, Kalax.0047s0104, Kalax.0205s0020, Kalax.0529s0017, Kalax.0360s0005, Kalax.0501s0020, Kalax.1284s0003, Kalax.0063s0141, Kalax.0242s0032, Kalax.0354s0014, Kalax.0444s0004, Kalax.0623s0011, Kalax.0054s0030, Kalax.0522s0003, Kalax.0105s0003,
Kalax.0006s0132, Kalax.0778s0006, Kalax.0007s0092, Kalax.0220s0047, Kalax.0195s0042, Kalax.0114s0092, Kalax.0036s0132, Kalax.0943s0008, Kalax.0225s0040, Kalax.0854s0015, Kalax.0130s0096, Kalax.0077s0084, Kalax.0161s0046, Kalax.0179s0054, Kalax.0003s0147, Kalax.0418s0008, Kalax.0775s0015, Kalax.0033s0104, Kalax.0196s0039, Kalax.0174s0015, Kalax.0013s0112, Kalax.0012s0180, Kalax.0330s0034, Kalax.0294s0014, Kalax.0836s0002,
Kalax.0531s0016, Kalax.0045s0047, Kalax.0351s0018, Kalax.0002s0085, Kalax.0033s0055, Kalax.0150s0063, Kalax.0044s0101, Kalax.0682s0017, Kalax.0682s0002, Kalax.0017s0158, Kalax.0010s0039, Kalax.0889s0001, Kalax.0174s0057, Kalax.0004s0284, Kalax.0599s0007, Kalax.0554s0028, Kalax.0267s0044, Kalax.0550s0002, Kalax.0402s0037, Kalax.0931s0005, Kalax.0080s0040, Kalax.0454s0020, Kalax.0041s0108, Kalax.0310s0003, Kalax.0286s0031,
Kalax.1093s0003, Kalax.0492s0021, Kalax.0327s0017, Kalax.1211s0007, Kalax.0537s0022, Kalax.0863s0010, Kalax.0862s0018, Kalax.0145s0003, Kalax.0905s0017, Kalax.0275s0024, Kalax.0264s0016, Kalax.1020s0005, Kalax.0930s0010, Kalax.1043s0014, Kalax.0703s0010, Kalax.0230s0040, Kalax.0028s0040, Kalax.0189s0050, Kalax.0029s0076, Kalax.0278s0044, Kalax.0109s0054, Kalax.1041s0015, Kalax.0012s0119, Kalax.0099s0080, Kalax.0120s0058,
Kalax.0401s0010, Kalax.1495s0004, Kalax.0445s0002, Kalax.0336s0017, Kalax.0174s0029, Kalax.0025s0037, Kalax.0252s0041, Kalax.0776s0009, Kalax.0606s0007, Kalax.0237s0049, Kalax.0087s0082, Kalax.0316s0018, Kalax.1382s0002, Kalax.0103s0014, Kalax.1356s0002, Kalax.0068s0032, Kalax.0277s0065, Kalax.0229s0012, Kalax.0545s0001, Kalax.0104s0036, Kalax.0394s0051, Kalax.0277s0064, Kalax.0038s0138, Kalax.0057s0068, Kalax.0045s0072,
Kalax.0752s0005, Kalax.0225s0006, Kalax.0494s0009, Kalax.0600s0003, Kalax.0596s0036, Kalax.0041s0013, Kalax.0446s0032, Kalax.1002s0008, Kalax.0267s0006, Kalax.0060s0011, Kalax.0102s0073, Kalax.0600s0025, Kalax.0028s0051, Kalax.0379s0018, Kalax.0019s0144, Kalax.0091s0022, Kalax.1123s0005, Kalax.0160s0029, Kalax.0262s0051, Kalax.0110s0067, Kalax.0029s0157, Kalax.0842s0010, Kalax.1162s0012, Kalax.0011s0066, Kalax.0496s0026,
Kalax.0249s0008, Kalax.0156s0056, Kalax.0109s0009, Kalax.0492s0025, Kalax.1147s0006, Kalax.0110s0079, Kalax.0329s0035, Kalax.0045s0092, Kalax.0211s0037, Kalax.0132s0044, Kalax.0298s0008, Kalax.0258s0031, Kalax.0227s0033, Kalax.0385s0021, Kalax.0068s0034, Kalax.1015s0002, Kalax.0135s0015, Kalax.0117s0052, Kalax.0132s0015, Kalax.0064s0088, Kalax.0448s0006, Kalax.0005s0265, Kalax.0088s0012, Kalax.0038s0039, Kalax.0109s0005,
Kalax.0236s0061, Kalax.0300s0007, Kalax.0140s0065, Kalax.0618s0002, Kalax.0155s0030, Kalax.0026s0191, Kalax.0226s0019, Kalax.0231s0055, Kalax.0027s0002, Kalax.0776s0024, Kalax.1021s0002, Kalax.0660s0016, Kalax.0022s0037, Kalax.0456s0009, Kalax.0063s0130, Kalax.0340s0029, Kalax.0167s0039, Kalax.0097s0024, Kalax.0652s0003, Kalax.0061s0071, Kalax.1261s0010, Kalax.0983s0005, Kalax.0162s0090, Kalax.1207s0007, Kalax.0748s0015,
Kalax.0060s0109, Kalax.0030s0149, Kalax.0768s0004, Kalax.0053s0009, Kalax.0060s0037, Kalax.0004s0050, Kalax.0003s0198, Kalax.0376s0017, Kalax.0896s0006, Kalax.1607s0005, Kalax.0046s0038, Kalax.0333s0036, Kalax.0103s0085, Kalax.0682s0003, Kalax.0064s0057, Kalax.0080s0016, Kalax.0055s0018, Kalax.0184s0014, Kalax.1224s0003, Kalax.0016s0087, Kalax.0004s0216, Kalax.0136s0015, Kalax.0544s0002, Kalax.1151s0001, Kalax.0011s0163,
Kalax.0911s0003, Kalax.0137s0076, Kalax.1064s0005, Kalax.0025s0036, Kalax.0106s0055, Kalax.0653s0021, Kalax.0036s0084, Kalax.0246s0016, Kalax.0001s0248, Kalax.0205s0035, Kalax.0588s0004, Kalax.0445s0041, Kalax.0009s0235, Kalax.0009s0030, Kalax.0233s0043, Kalax.0246s0012, Kalax.1729s0002, Kalax.0740s0014, Kalax.0780s0007, Kalax.0310s0047, Kalax.0785s0011, Kalax.0445s0040, Kalax.0428s0007, Kalax.0005s0222, Kalax.0191s0035,
Kalax.0132s0025, Kalax.0110s0023, Kalax.0222s0010, Kalax.0174s0045, Kalax.0258s0035, Kalax.1531s0001, Kalax.0535s0013, Kalax.0481s0022, Kalax.0186s0014, Kalax.1074s0010, Kalax.0347s0003, Kalax.0233s0033, Kalax.0141s0071, Kalax.0456s0013, Kalax.0136s0045, Kalax.0239s0030, Kalax.0219s0016, Kalax.0518s0004, Kalax.0210s0069, Kalax.0024s0098, Kalax.0003s0158, Kalax.0185s0030, Kalax.0006s0278, Kalax.0162s0029, Kalax.0064s0071,
Kalax.0279s0020, Kalax.0261s0030, Kalax.0023s0072, Kalax.0045s0117, Kalax.0943s0012, Kalax.0509s0016, Kalax.0106s0047, Kalax.0021s0115, Kalax.0055s0058, Kalax.0204s0063, Kalax.0138s0054, Kalax.0678s0009, Kalax.0095s0003, Kalax.0746s0017, Kalax.0178s0091, Kalax.0300s0031, Kalax.0239s0008, Kalax.1430s0001, Kalax.0582s0023, Kalax.0158s0038, Kalax.0548s0015, Kalax.0896s0012, Kalax.0278s0033, Kalax.0451s0059, Kalax.0531s0007,
Kalax.0024s0164, Kalax.0034s0174, Kalax.1771s0001, Kalax.0135s0033, Kalax.0244s0024, Kalax.0444s0029, Kalax.0036s0064, Kalax.0005s0219, Kalax.0805s0011, Kalax.0558s0006, Kalax.0010s0044, Kalax.0091s0082, Kalax.0858s0013, Kalax.0041s0022, Kalax.0485s0023, Kalax.0056s0083, Kalax.0229s0009, Kalax.0040s0066, Kalax.0232s0018, Kalax.0015s0195, Kalax.1319s0008, Kalax.0492s0019, Kalax.0481s0017, Kalax.0492s0041, Kalax.0752s0021,
Kalax.0301s0030, Kalax.0229s0041, Kalax.0857s0002, Kalax.0785s0009, Kalax.0693s0020, Kalax.0241s0046, Kalax.0462s0029, Kalax.0181s0071, Kalax.0032s0098, Kalax.0710s0006, Kalax.1306s0004, Kalax.0002s0162, Kalax.0375s0038, Kalax.0026s0006, Kalax.0031s0047, Kalax.0269s0043, Kalax.0162s0052, Kalax.0153s0020, Kalax.0582s0004, Kalax.0304s0013, Kalax.0253s0051, Kalax.0905s0002, Kalax.0009s0029, Kalax.0247s0016, Kalax.0211s0002,
Kalax.0150s0036, Kalax.1254s0009, Kalax.0032s0062, Kalax.0134s0035, Kalax.0259s0036, Kalax.0441s0042, Kalax.0105s0013, Kalax.0994s0012, Kalax.0133s0005, Kalax.0027s0049, Kalax.0505s0014, Kalax.0202s0050, Kalax.0968s0008, Kalax.0657s0005, Kalax.0178s0017, Kalax.1742s0002, Kalax.0210s0005, Kalax.0372s0010, Kalax.0733s0011, Kalax.0560s0012, Kalax.0051s0090, Kalax.0239s0024, Kalax.0068s0102, Kalax.0305s0014, Kalax.0873s0003,
Kalax.0551s0007, Kalax.0257s0010, Kalax.0240s0019, Kalax.0027s0166, Kalax.1441s0004, Kalax.0167s0018, Kalax.0119s0003, Kalax.0285s0030, Kalax.1211s0008, Kalax.1271s0003, Kalax.0041s0139, Kalax.0174s0030, Kalax.0010s0092, Kalax.0001s0126, Kalax.0120s0001, Kalax.0224s0004, Kalax.0012s0247, Kalax.0447s0021, Kalax.0296s0046, Kalax.0153s0034, Kalax.0256s0026, Kalax.0028s0141, Kalax.0100s0080, Kalax.0280s0042, Kalax.0026s0152,
Kalax.0165s0029, Kalax.0052s0017, Kalax.0159s0040, Kalax.0038s0038, Kalax.0036s0047, Kalax.0055s0104, Kalax.1512s0004, Kalax.0482s0024, Kalax.0011s0104, Kalax.1002s0007, Kalax.1536s0005, Kalax.0014s0160, Kalax.0555s0027, Kalax.0006s0090, Kalax.2746s0001, Kalax.0428s0004, Kalax.0279s0058, Kalax.0279s0015, Kalax.0125s0060, Kalax.0564s0020, Kalax.0050s0106, Kalax.0460s0008, Kalax.0078s0092, Kalax.0385s0013, Kalax.0875s0010,
Kalax.0124s0069, Kalax.1134s0001, Kalax.0968s0007, Kalax.0725s0006, Kalax.0084s0009, Kalax.0360s0009, Kalax.0334s0038, Kalax.0020s0046, Kalax.0314s0041, Kalax.0182s0017, Kalax.0874s0009, Kalax.0063s0007, Kalax.0001s0045, Kalax.0068s0096, Kalax.0114s0110, Kalax.0023s0093, Kalax.0045s0148, Kalax.0036s0140, Kalax.0004s0312, Kalax.0553s0008, Kalax.1202s0006, Kalax.0028s0121, Kalax.1209s0009, Kalax.0155s0028, Kalax.0034s0063,
Kalax.0531s0011, Kalax.0004s0023, Kalax.0034s0136, Kalax.0283s0046, Kalax.0560s0008, Kalax.1417s0003, Kalax.0031s0074, Kalax.0056s0109, Kalax.0002s0118, Kalax.0290s0018, Kalax.0847s0005, Kalax.0591s0020, Kalax.0478s0009, Kalax.0803s0026, Kalax.0028s0162, Kalax.0140s0026, Kalax.0420s0040, Kalax.0399s0032, Kalax.0332s0006, Kalax.1325s0011, Kalax.0009s0126, Kalax.0362s0019, Kalax.0310s0008, Kalax.0045s0039, Kalax.0498s0009,
Kalax.0548s0011, Kalax.0733s0019, Kalax.0153s0027, Kalax.0999s0006, Kalax.0013s0188, Kalax.1084s0003, Kalax.0007s0040, Kalax.0235s0025, Kalax.0278s0005, Kalax.0038s0040, Kalax.0162s0106, Kalax.1594s0003, Kalax.0049s0086, Kalax.0598s0018, Kalax.0247s0039, Kalax.0005s0291, Kalax.0079s0010, Kalax.0243s0006, Kalax.0132s0035, Kalax.0390s0013, Kalax.0024s0075, Kalax.0010s0091, Kalax.0002s0024, Kalax.1821s0001, Kalax.0065s0116,
Kalax.0527s0031, Kalax.0757s0008, Kalax.0445s0011, Kalax.0860s0014, Kalax.0112s0037, Kalax.0162s0006, Kalax.0179s0046, Kalax.0398s0031, Kalax.0007s0147, Kalax.0875s0012, Kalax.0181s0070, Kalax.0195s0055, Kalax.0040s0001, Kalax.0004s0243, Kalax.0125s0030, Kalax.0020s0187, Kalax.0065s0107, Kalax.0237s0043, Kalax.0228s0014, Kalax.0258s0011, Kalax.0525s0003, Kalax.0026s0088, Kalax.0558s0014, Kalax.0035s0036, Kalax.0097s0084,
Kalax.0137s0078, Kalax.0163s0012, Kalax.0297s0041, Kalax.1043s0012, Kalax.0880s0009, Kalax.0006s0269, Kalax.0244s0019, Kalax.0046s0081, Kalax.0216s0041, Kalax.0014s0175, Kalax.0019s0141, Kalax.0005s0150, Kalax.0252s0021, Kalax.0725s0009, Kalax.0203s0007, Kalax.0467s0013, Kalax.0054s0106, Kalax.0005s0005, Kalax.0011s0042, Kalax.0001s0132, Kalax.0034s0098, Kalax.0476s0036, Kalax.0361s0019, Kalax.0072s0083, Kalax.0035s0066,
Kalax.1129s0005, Kalax.0145s0019, Kalax.0129s0033, Kalax.1375s0001, Kalax.0128s0025, Kalax.0310s0048, Kalax.0054s0099, Kalax.0201s0058, Kalax.0021s0015, Kalax.0237s0012, Kalax.0693s0002, Kalax.0355s0016, Kalax.0015s0009, Kalax.0273s0049, Kalax.0117s0048, Kalax.0706s0011, Kalax.0887s0006, Kalax.0070s0022, Kalax.0032s0036, Kalax.0735s0002, Kalax.1191s0004, Kalax.0006s0189, Kalax.0146s0073, Kalax.1343s0006, Kalax.0307s0039,
Kalax.1041s0014, Kalax.0002s0334, Kalax.0042s0097, Kalax.0316s0024, Kalax.0154s0041, Kalax.1459s0004, Kalax.0305s0019, Kalax.0959s0012, Kalax.1288s0004, Kalax.0003s0002, Kalax.0305s0034, Kalax.0228s0004, Kalax.0164s0028, Kalax.0178s0046, Kalax.0372s0024, Kalax.0380s0026, Kalax.0110s0017, Kalax.0748s0014, Kalax.0013s0228, Kalax.0010s0143, Kalax.0240s0036, Kalax.0638s0021, Kalax.0085s0013, Kalax.0383s0004, Kalax.0662s0007,
Kalax.0298s0019, Kalax.0383s0033, Kalax.0084s0099, Kalax.0313s0029, Kalax.0483s0017, Kalax.0003s0003, Kalax.0138s0019, Kalax.0634s0009, Kalax.0905s0007, Kalax.0013s0077, Kalax.0275s0054, Kalax.0502s0028, Kalax.0712s0012, Kalax.1083s0003, Kalax.0261s0036, Kalax.0040s0114, Kalax.1863s0001, Kalax.0254s0026, Kalax.0189s0074, Kalax.0109s0004, Kalax.0560s0004, Kalax.1005s0011, Kalax.0324s0007, Kalax.1193s0007, Kalax.0646s0029,
Kalax.0799s0002, Kalax.0009s0093, Kalax.0149s0066, Kalax.0140s0020, Kalax.0778s0004, Kalax.0020s0151, Kalax.0262s0033, Kalax.0244s0007, Kalax.1566s0002, Kalax.0589s0003, Kalax.1296s0001, Kalax.0067s0109, Kalax.0172s0013, Kalax.0234s0071, Kalax.0169s0017, Kalax.0943s0010, Kalax.0031s0096, Kalax.0033s0110, Kalax.0059s0001, Kalax.0581s0005, Kalax.0160s0033, Kalax.0005s0022, Kalax.0002s0034, Kalax.0007s0183, Kalax.0741s0021,
Kalax.0123s0021, Kalax.0227s0046, Kalax.1068s0008, Kalax.0386s0034, Kalax.0048s0035, Kalax.0020s0134, Kalax.0689s0008, Kalax.0029s0119, Kalax.1283s0002, Kalax.0017s0031, Kalax.0996s0007, Kalax.0678s0008, Kalax.0423s0010, Kalax.0644s0017, Kalax.0607s0015, Kalax.0327s0041, Kalax.0124s0068, Kalax.0079s0069, Kalax.0164s0074, Kalax.0016s0237, Kalax.0169s0060, Kalax.0156s0061, Kalax.0736s0002, Kalax.0114s0120, Kalax.0136s0111,
Kalax.0148s0049, Kalax.0021s0085, Kalax.0022s0130, Kalax.1245s0006, Kalax.0016s0114, Kalax.0034s0114, Kalax.0203s0009, Kalax.0225s0036, Kalax.0437s0006, Kalax.0003s0196, Kalax.1559s0004, Kalax.1017s0001, Kalax.0925s0012, Kalax.0049s0020, Kalax.0114s0101, Kalax.0132s0039, Kalax.0710s0018, Kalax.0291s0031, Kalax.0263s0038, Kalax.0181s0026, Kalax.0136s0010, Kalax.1081s0006, Kalax.0429s0023, Kalax.0646s0002, Kalax.0010s0280,
Kalax.0229s0011, Kalax.0505s0013, Kalax.1305s0001, Kalax.0217s0075, Kalax.0177s0049, Kalax.2853s0001, Kalax.0492s0016, Kalax.0012s0035, Kalax.0607s0005, Kalax.0427s0003, Kalax.0177s0085, Kalax.0033s0101, Kalax.0680s0015, Kalax.1267s0003, Kalax.0079s0021, Kalax.0016s0162, Kalax.0233s0034, Kalax.0195s0010, Kalax.0040s0080, Kalax.0129s0029, Kalax.0001s0278, Kalax.0015s0164, Kalax.0354s0042, Kalax.0140s0055, Kalax.0117s0063,
Kalax.0356s0006, Kalax.0755s0014, Kalax.1968s0001, Kalax.0116s0003, Kalax.0262s0058, Kalax.0422s0030, Kalax.0104s0040, Kalax.0214s0032, Kalax.0114s0072, Kalax.0462s0028, Kalax.0317s0031, Kalax.0262s0020, Kalax.1088s0003, Kalax.0065s0030, Kalax.0035s0043, Kalax.0602s0023, Kalax.0306s0012, Kalax.0029s0049, Kalax.0515s0022, Kalax.0277s0014, Kalax.0010s0190, Kalax.0310s0009, Kalax.0136s0114, Kalax.0039s0143, Kalax.0341s0028,
Kalax.0242s0020, Kalax.0456s0018, Kalax.0011s0193, Kalax.1322s0007, Kalax.0012s0085, Kalax.0033s0023, Kalax.0051s0093, Kalax.0093s0058, Kalax.0241s0047, Kalax.0445s0048, Kalax.0066s0007, Kalax.0097s0038, Kalax.1584s0001, Kalax.0081s0022, Kalax.0076s0006, Kalax.0256s0050, Kalax.0016s0077, Kalax.0053s0008, Kalax.0822s0010, Kalax.0432s0004, Kalax.0138s0042, Kalax.0145s0024, Kalax.0066s0089, Kalax.0099s0083, Kalax.1353s0001,
Kalax.1074s0013, Kalax.0263s0008, Kalax.1159s0003, Kalax.1175s0001, Kalax.0565s0010, Kalax.0938s0012, Kalax.1438s0003, Kalax.0285s0023, Kalax.0020s0111, Kalax.1434s0003, Kalax.0099s0041, Kalax.0012s0057, Kalax.0786s0011, Kalax.0109s0015, Kalax.0298s0057, Kalax.0767s0009, Kalax.0294s0021, Kalax.0110s0048, Kalax.0050s0033, Kalax.0208s0011, Kalax.0552s0013, Kalax.0058s0004, Kalax.0100s0046, Kalax.0124s0030, Kalax.0592s0006,
Kalax.0382s0004, Kalax.0125s0061, Kalax.0945s0004, Kalax.0606s0009, Kalax.0033s0090, Kalax.0406s0018, Kalax.1201s0004, Kalax.0609s0012, Kalax.0104s0103, Kalax.0137s0083, Kalax.0004s0048, Kalax.0176s0056, Kalax.0432s0031, Kalax.0164s0092, Kalax.0964s0007, Kalax.0579s0022, Kalax.0275s0034, Kalax.0492s0044, Kalax.0241s0002, Kalax.0451s0047, Kalax.0231s0001, Kalax.0583s0013, Kalax.0922s0003, Kalax.0608s0032, Kalax.0528s0013,
Kalax.0205s0007, Kalax.0030s0120, Kalax.0086s0038, Kalax.0120s0068, Kalax.1328s0004, Kalax.0950s0008, Kalax.0014s0100, Kalax.0006s0111, Kalax.1449s0003, Kalax.0277s0056, Kalax.0905s0014, Kalax.0660s0018, Kalax.0360s0057, Kalax.0598s0011, Kalax.1301s0001, Kalax.0369s0020, Kalax.0164s0055, Kalax.0092s0034, Kalax.0611s0002, Kalax.0258s0043, Kalax.0961s0002, Kalax.0586s0012, Kalax.0082s0055, Kalax.1275s0007, Kalax.0229s0052,
Kalax.0073s0024, Kalax.0175s0038, Kalax.0865s0002, Kalax.0573s0019, Kalax.0022s0155, Kalax.0033s0085, Kalax.0995s0010, Kalax.1558s0001, Kalax.0016s0047, Kalax.0152s0009, Kalax.0874s0012, Kalax.0300s0009, Kalax.0056s0059, Kalax.0445s0039, Kalax.0664s0008, Kalax.0842s0001, Kalax.1686s0003, Kalax.0610s0027, Kalax.0636s0012, Kalax.0009s0192, Kalax.0989s0011, Kalax.0014s0062, Kalax.0057s0067, Kalax.0022s0160, Kalax.0054s0092,
Kalax.0439s0006, Kalax.0698s0010, Kalax.0002s0133, Kalax.0414s0033, Kalax.0169s0018, Kalax.0984s0008, Kalax.0164s0029, Kalax.0618s0019, Kalax.0061s0067, Kalax.0096s0032, Kalax.0099s0071, Kalax.0344s0009, Kalax.0355s0015, Kalax.1526s0003, Kalax.0039s0072, Kalax.0069s0025, Kalax.1495s0006, Kalax.0030s0045, Kalax.0395s0021, Kalax.1006s0010, Kalax.0214s0009, Kalax.1046s0002, Kalax.0330s0014, Kalax.0397s0002, Kalax.0053s0093,
Kalax.0168s0059, Kalax.0107s0017, Kalax.0227s0037, Kalax.0108s0003, Kalax.0396s0024, Kalax.0636s0011, Kalax.1092s0006, Kalax.0292s0040, Kalax.0216s0034, Kalax.0022s0209, Kalax.0281s0027, Kalax.0983s0002, Kalax.0419s0010, Kalax.0544s0024, Kalax.0165s0017, Kalax.0411s0004, Kalax.0485s0016, Kalax.0417s0037, Kalax.1717s0003, Kalax.0210s0059, Kalax.0984s0002, Kalax.0187s0018, Kalax.0152s0019, Kalax.0028s0184, Kalax.0420s0016,
Kalax.0338s0025, Kalax.1166s0004, Kalax.0008s0079, Kalax.0123s0044, Kalax.0025s0129, Kalax.0592s0020, Kalax.1313s0004, Kalax.0468s0013, Kalax.0007s0220, Kalax.0346s0037, Kalax.0045s0055, Kalax.0986s0004, Kalax.0931s0002, Kalax.0824s0003, Kalax.0032s0059, Kalax.0638s0020, Kalax.0429s0021, Kalax.0381s0001, Kalax.0209s0047, Kalax.0258s0065, Kalax.0557s0013, Kalax.0106s0071, Kalax.0790s0003, Kalax.0022s0150, Kalax.0640s0017,
Kalax.0028s0089, Kalax.0126s0026, Kalax.0827s0010, Kalax.0205s0010, Kalax.0307s0037, Kalax.0079s0077, Kalax.0195s0059, Kalax.0423s0033, Kalax.0646s0016, Kalax.0290s0001, Kalax.0004s0225, Kalax.0030s0018, Kalax.0269s0031, Kalax.0196s0086, Kalax.0131s0052, Kalax.0273s0055, Kalax.0362s0025, Kalax.0958s0009, Kalax.0464s0003, Kalax.0198s0013, Kalax.0616s0006, Kalax.0049s0095, Kalax.0439s0008, Kalax.0024s0067, Kalax.0006s0221,
Kalax.1093s0007, Kalax.0476s0051, Kalax.0039s0096, Kalax.0539s0024, Kalax.0001s0162, Kalax.1110s0003, Kalax.0136s0126, Kalax.0351s0058, Kalax.0004s0163, Kalax.0797s0008, Kalax.0065s0066, Kalax.0128s0023, Kalax.0507s0012, Kalax.0315s0021, Kalax.0365s0011, Kalax.0005s0165, Kalax.0061s0011, Kalax.0843s0001, Kalax.0038s0182, Kalax.0217s0002, Kalax.1358s0001, Kalax.0168s0078, Kalax.0541s0023, Kalax.0442s0033, Kalax.0596s0014,
Kalax.0042s0050, Kalax.0042s0007, Kalax.0130s0028, Kalax.0172s0029, Kalax.0544s0006, Kalax.1326s0006, Kalax.0017s0184, Kalax.0345s0014, Kalax.0140s0092, Kalax.0907s0017, Kalax.0427s0002, Kalax.0248s0036, Kalax.0740s0010, Kalax.1308s0004, Kalax.0407s0002, Kalax.0006s0109, Kalax.0303s0010, Kalax.0320s0038, Kalax.0342s0006, Kalax.1314s0004, Kalax.0246s0020, Kalax.0006s0026, Kalax.1832s0003, Kalax.0041s0130, Kalax.0026s0022,
Kalax.0013s0144, Kalax.0745s0021, Kalax.0020s0098, Kalax.0592s0005, Kalax.0593s0018, Kalax.0072s0015, Kalax.0061s0031, Kalax.0614s0002, Kalax.0198s0010, Kalax.0126s0032, Kalax.0487s0034, Kalax.0391s0015, Kalax.0056s0004, Kalax.0032s0080, Kalax.0510s0008, Kalax.0092s0002, Kalax.0375s0028, Kalax.0182s0038, Kalax.0810s0008, Kalax.0801s0003, Kalax.0027s0117, Kalax.0024s0053, Kalax.0056s0069, Kalax.0014s0076, Kalax.0947s0013,
Kalax.0230s0001, Kalax.0855s0013, Kalax.0030s0145, Kalax.0298s0058, Kalax.0242s0016, Kalax.0086s0102, Kalax.0114s0113, Kalax.0138s0023, Kalax.0189s0011, Kalax.0426s0006, Kalax.0135s0054, Kalax.0064s0035, Kalax.0660s0001, Kalax.0345s0022, Kalax.0417s0027, Kalax.0752s0008, Kalax.0294s0032, Kalax.0043s0121, Kalax.0025s0141, Kalax.0042s0106, Kalax.0162s0104, Kalax.1496s0003, Kalax.1339s0003, Kalax.0324s0005, Kalax.1945s0001,
Kalax.0439s0024, Kalax.0145s0016, Kalax.1007s0001, Kalax.1103s0009, Kalax.0185s0033, Kalax.0087s0057, Kalax.0926s0007, Kalax.1303s0004, Kalax.0722s0004, Kalax.0577s0009, Kalax.0778s0010, Kalax.0773s0024, Kalax.0216s0035, Kalax.0623s0008, Kalax.0275s0038, Kalax.0707s0009, Kalax.0537s0021, Kalax.0065s0002, Kalax.1147s0012, Kalax.0029s0090, Kalax.0102s0094, Kalax.1127s0005, Kalax.0727s0002, Kalax.0395s0013, Kalax.0036s0115,
Kalax.0341s0031, Kalax.0833s0006, Kalax.0027s0096, Kalax.1219s0011, Kalax.0023s0123, Kalax.0241s0070, Kalax.0345s0021, Kalax.0011s0172, Kalax.0109s0058, Kalax.0393s0018, Kalax.0001s0201, Kalax.0098s0064, Kalax.0162s0021, Kalax.0542s0014, Kalax.0316s0007, Kalax.0163s0029, Kalax.0001s0092, Kalax.0004s0145, Kalax.0011s0028, Kalax.0580s0018, Kalax.1712s0002, Kalax.0010s0093, Kalax.0121s0004, Kalax.0121s0015, Kalax.1011s0009,
Kalax.0492s0017, Kalax.0037s0095, Kalax.0468s0030, Kalax.0041s0039, Kalax.0363s0012, Kalax.0061s0095, Kalax.1515s0004, Kalax.0767s0001, Kalax.0187s0017, Kalax.0580s0024, Kalax.0283s0018, Kalax.0009s0148, Kalax.0049s0031, Kalax.0177s0018, Kalax.0527s0022, Kalax.0290s0047, Kalax.0078s0089, Kalax.0756s0012, Kalax.0097s0023, Kalax.0605s0012, Kalax.0299s0029, Kalax.0857s0004, Kalax.0029s0075, Kalax.0008s0063, Kalax.0415s0013,
Kalax.0458s0016, Kalax.0726s0025, Kalax.0022s0127, Kalax.0177s0084, Kalax.0030s0104, Kalax.0009s0127, Kalax.0279s0017, Kalax.1095s0010, Kalax.0315s0034, Kalax.0052s0052, Kalax.0755s0010, Kalax.0011s0069, Kalax.0045s0112, Kalax.0158s0042, Kalax.0043s0002, Kalax.0322s0032, Kalax.0238s0071, Kalax.1006s0006, Kalax.0001s0186, Kalax.0701s0001, Kalax.2229s0001, Kalax.0006s0223, Kalax.0088s0057, Kalax.0005s0152, Kalax.0091s0041,
Kalax.0016s0028, Kalax.0073s0069, Kalax.0758s0002, Kalax.0081s0070, Kalax.1351s0002, Kalax.0603s0028, Kalax.0097s0004, Kalax.0725s0008, Kalax.0027s0054, Kalax.0002s0155, Kalax.0052s0034, Kalax.0035s0041, Kalax.0764s0002, Kalax.0445s0007, Kalax.0157s0049, Kalax.0049s0140, Kalax.0045s0115, Kalax.0421s0049, Kalax.0436s0014, Kalax.0002s0268, Kalax.0160s0019, Kalax.0118s0086, Kalax.0266s0042, Kalax.0057s0071, Kalax.0540s0013,
Kalax.0409s0017, Kalax.1428s0003, Kalax.1591s0004, Kalax.0396s0007, Kalax.0502s0025, Kalax.0263s0007, Kalax.1031s0007, Kalax.0253s0026, Kalax.0045s0151, Kalax.0310s0002, Kalax.0685s0023, Kalax.0540s0008, Kalax.0494s0005, Kalax.0015s0204, Kalax.1128s0002, Kalax.0411s0019, Kalax.0403s0008, Kalax.0569s0021, Kalax.0356s0013, Kalax.0244s0002, Kalax.0226s0013, Kalax.0028s0048, Kalax.0363s0013, Kalax.0026s0198, Kalax.0261s0003,
Kalax.0038s0145, Kalax.0679s0009, Kalax.1262s0004, Kalax.0057s0138, Kalax.0478s0004, Kalax.0077s0083, Kalax.0099s0070, Kalax.0032s0160, Kalax.0653s0008, Kalax.0239s0004, Kalax.1089s0005, Kalax.1015s0003, Kalax.0343s0018, Kalax.0158s0041, Kalax.0190s0059, Kalax.1184s0002, Kalax.0262s0023, Kalax.0020s0029, Kalax.0531s0010, Kalax.0100s0034, Kalax.0300s0041, Kalax.0235s0024, Kalax.0492s0018, Kalax.1116s0003, Kalax.0036s0133

Regulon: Kalax.0242s0016 targets
